# Bacterial secretion system - Gloeothece verrucosa
KEGG pathway cyj03070
Organism: Gloeothece verrucosa (Prokaryotes > Bacteria > Cyanobacteriota > Gloeothece)
The steps and any description are KEGG's general ones. This genome's genes are matched to them by orthology.
Class: Environmental Information Processing > Membrane transport

Gram-negative bacteria secrete a wide range of proteins whose functions include biogenesis of organelles, such as pilli and flagella, nutrient acquisition, virulence, and efflux of drugs and other toxins. Six distinct secretion systems have been shown to mediate protein export through the inner and outer membranes of Gram-negative bacteria. These pathways are highly conserved throughout the Gram-negative bacterial species. In Gram-positive bacteria, secreted proteins are commonly translocated across the single membrane by the Sec pathway or the two-arginine (Tat) pathway.

Genes
  Cyan7822_1337: secretion protein HlyD family protein [K11003]
  Cyan7822_2701: secretion protein HlyD family protein [K11003]
  Cyan7822_1338: cyclic nucleotide-regulated ABC bacteriocin/lantibiotic exporter [K11004]
  Cyan7822_2702: cyclic nucleotide-regulated ABC bacteriocin/lantibiotic exporter [K11004]
  Cyan7822_0125: conserved hypothetical protein [K02456]
  Cyan7822_2729: protein-export membrane protein SecD [K03072]
  Cyan7822_2728: protein-export membrane protein SecF [K03074]
  Cyan7822_2723: preprotein translocase, SecE subunit [K03073]
  Cyan7822_3392: preprotein translocase, SecG subunit [K03075]
  Cyan7822_5046: preprotein translocase, SecY subunit [K03076]
  Cyan7822_2796: membrane protein insertase, YidC/Oxa1 family [K03217]
  Cyan7822_2151: preprotein translocase, SecA subunit [K03070; EC 7.4.2.8]
  Cyan7822_0167: signal recognition particle-docking protein FtsY [K03110]
  Cyan7822_1163: signal recognition particle protein [K03106; EC 3.6.5.4]
  Cyan7822_3564: twin-arginine translocation protein, TatA/E family subunit [K03116]
  Cyan7822_1828: sec-independent translocation protein mttA/Hcf106 [K03116]
  Cyan7822_4495: Sec-independent protein translocase, TatC subunit [K03118]
  Cyan7822_6073: TRAG family protein [K03205; EC 7.4.2.8]
